AGORA2 Lactobacillus farciminis KCTC 3681 DSM 20184: genome-scale metabolic model of Lactobacillus farciminis KCTC 3681 DSM 20184 (version 2.01)
AGORA2 reconstructs the metabolism of human-associated microbes: drafts from KBase/ModelSEED refined with the DEMETER pipeline (Heinken et al. 2023, PMID 36658342).

The model has 978 reactions, 927 metabolites and 627 genes. Metabolites by compartment: cytoplasm 793, extracellular 134.
Reactions are grouped by the subsystem they have in other AGORA2 strains.

Subsystems (reactions, genes):
- Exchange/demand reaction: 146, 112
- Transport, extracellular: 143, 132
- Glycerophospholipid metabolism: 138, 17
- Fatty acid synthesis: 75, 7
- Cell wall biosynthesis: 55, 24
- Nucleotide interconversion: 38, 20
- Glycolysis/gluconeogenesis: 29, 38
- Peptide metabolism: 18, 2
- Starch and sucrose metabolism: 18, 16
- Pentose phosphate pathway: 15, 19
- Arginine and proline metabolism: 14, 18
- Methionine and cysteine metabolism: 14, 12
- Pyruvate metabolism: 13, 18
- Ubiquinone and other terpenoid-quinone biosynthesis: 12, 0
- Valine, leucine, and isoleucine metabolism: 11, 6
- Purine synthesis: 11, 14
- Aminosugar metabolism: 11, 14
- Glycine, serine, alanine, and threonine metabolism: 11, 13
- Histidine metabolism: 11, 13
- Vitamin B2 metabolism: 10, 9
- Folate metabolism: 10, 8
- Galactose metabolism: 9, 11
- Pyrimidine synthesis: 9, 13
- CoA synthesis: 8, 6
- Citric acid cycle: 8, 6
- Vitamin B6 metabolism: 7, 4
- Tryptophan metabolism: 7, 6
- Fatty acid oxidation: 7, 2
- Alanine and aspartate metabolism: 7, 11
- Respiration: 7, 10
- NAD metabolism: 7, 6
- Vitamin B12 metabolism: 6, 0
- Urea cycle: 6, 5
- Fructose and mannose metabolism: 6, 6
- Butanoate metabolism: 5, 4
- Cholesterol metabolism: 5, 3
- Squalene and cholesterol synthesis: 5, 5
- Terpenoid backbone biosynthesis: 5, 2
- Purine catabolism: 4, 7
- Nucleotide salvage pathway: 4, 4
- Drug metabolism: 4, 4
- Lysine metabolism: 4, 3
- Thiamine metabolism: 4, 4
- Inositol phosphate metabolism: 4, 2
- Propanoate metabolism: 3, 7
- Pyrimidine catabolism: 3, 2
- Glutamate metabolism: 3, 3
- Glyoxylate and dicarboxylate metabolism: 3, 2
- Benzoate degradation: 2, 2
- Glutathione metabolism: 2, 2
- Others: 2, 4
- Phenylalanine metabolism: 2, 2
- Pentose and glucuronate interconversions: 1, 5
- Phosphonate and phosphinate metabolism: 1, 1
- Biotin metabolism: 1, 2
- tRNA Charging: 1, 1
- Miscellaneous: 1, 0
- Biosynthesis of siderophore group nonribosomal peptides: 1, 1
- Nitrogen metabolism: 1, 1
- Aminophosphonate metabolism: 1, 1
- Oxidative phosphorylation: 1, 1
- Lipoate metabolism: 1, 3
- Naphthalene degradation: 1, 1
- Plant polysaccharide degradation: 1, 4
- ROS detoxification: 1, 2
- Sulfur metabolism: 1, 3
- Tyrosine metabolism: 1, 7
- Unassigned: 1, 1
- Reactions with no subsystem: 1, 0